UDP-alpha-D-glucuronate biosynthesis in Acetobacter okinawensis

Class: Nucleotide-sugar biosynthesis. Proteins placed by automatic annotation (unreviewed entries).

Sub-pathway: UDP-alpha-D-glucuronate from UDP-alpha-D-glucose
Step 1 of 1: UDP-glucose 6-dehydrogenase (EC 1.1.1.22). Genes: HK26_03645 (A0A252BTW7)
  UDP-alpha-D-glucose + 2 NAD(+) + H2O = UDP-alpha-D-glucuronate + 2 NADH + 3 H(+) [RHEA:23596]
